Organism: Pseudodesulfovibrio profundus. Proteins placed by automatic annotation (unreviewed entries).

Sub-pathway: AMP from ADP
Step 1 of 1: adenylate kinase (EC 2.7.4.3). Genes: adk (DPRO_0394, A0A2C8F3V3)
  AMP + ATP = 2 ADP [RHEA:12973]

Sub-pathway: AMP from adenine
Step 1 of 1: adenine phosphoribosyltransferase (EC 2.4.2.7). Genes: apt (DPRO_0355, A0A2C8F4C0)
  AMP + diphosphate = 5-phospho-alpha-D-ribose 1-diphosphate + adenine [RHEA:16609]

Pathway: AMP biosynthesis via salvage pathway (purine metabolism) in Pseudodesulfovibrio profundus.
